PlantSEED subsystem: Lignin biosynthesis

Organism: Amborella trichopoda. PlantSEED functional roles with their genes and reactions; genes were assigned by protein similarity to curated Arabidopsis enzymes.

Phenylalanine ammonia-lyase (EC 4.3.1.24)
  genes: evm_27.model.AmTr_v1.0_scaffold00024.177, evm_27.model.AmTr_v1.0_scaffold00024.181, evm_27.model.AmTr_v1.0_scaffold00032.129, evm_27.model.AmTr_v1.0_scaffold00148.59, evm_27.model.AmTr_v1.0_scaffold00024.178
  L-Phenylalanine <=> NH3 + (E)-Cinnamate
  L-Tyrosine => NH3 + 4-Coumarate
Trans-cinnamate 4-monooxygenase (EC 1.14.13.11)
  genes: evm_27.model.AmTr_v1.0_scaffold00077.91, evm_27.model.AmTr_v1.0_scaffold00025.258
  NADPH + O2 + H+ + (E)-Cinnamate => H2O + NADP + 4-Coumarate
4-coumarate--CoA ligase (EC 6.2.1.12)
  genes: evm_27.model.AmTr_v1.0_scaffold00019.261, evm_27.model.AmTr_v1.0_scaffold00048.51
  ATP + CoA + Ferulate <=> PPi + AMP + Feruloyl-CoA
  ATP + CoA + Caffeate <=> PPi + AMP + Caffeoyl-CoA
  ATP + CoA + 4-Coumarate <=> PPi + AMP + 4-Coumaroyl-CoA
  ATP + CoA + (E)-Cinnamate <=> PPi + AMP + Cinnamoyl-CoA
Chalcone synthase (EC 2.3.1.74)
  genes: evm_27.model.AmTr_v1.0_scaffold00102.49, evm_27.model.AmTr_v1.0_scaffold00102.48, evm_27.model.AmTr_v1.0_scaffold00066.73, evm_27.model.AmTr_v1.0_scaffold00039.31
  3 H+ + 3 Malonyl-CoA + 4-Coumaroyl-CoA => 4 CoA + 3 CO2 + Isosalipurpol
5-O-(4-coumaroyl)-D-quinate/shikimate 3'-hydroxylase (EC 1.14.13.36)
  genes: evm_27.model.AmTr_v1.0_scaffold00040.62, evm_27.model.AmTr_v1.0_scaffold00101.79
  NADPH + O2 + H+ + 4-Coumarate => H2O + NADP + Caffeate
  NADPH + O2 + H+ + p-Coumaroyl quinic acid => H2O + NADP + Chlorogenate
  NADPH + O2 + H+ + 4-Coumaroylshikimate => H2O + NADP + caffeoylshikimate
Caffeoyl-CoA O-methyltransferase (EC 2.1.1.104)
  genes: evm_27.model.AmTr_v1.0_scaffold00046.27, evm_27.model.AmTr_v1.0_scaffold00036.171, evm_27.model.AmTr_v1.0_scaffold00036.168, evm_27.model.AmTr_v1.0_scaffold00036.174, evm_27.model.AmTr_v1.0_scaffold00036.170
  S-Adenosyl-L-methionine + Caffeoyl-CoA <=> S-Adenosyl-homocysteine + H+ + Feruloyl-CoA
Tyramine N-feruloyltransferase (EC 2.3.1.110)
  genes: evm_27.model.AmTr_v1.0_scaffold00009.55, evm_27.model.AmTr_v1.0_scaffold00088.36
  Feruloyl-CoA + Tyramine <=> CoA + H+ + N-Feruloyltyramine
Extradiol ring-cleavage dioxygenase [caffealdehyde, other] (EC 1.13.-.-)
  genes: evm_27.model.AmTr_v1.0_scaffold00071.156
  O2 + L-Dopa => H+ + 4-(L-Alanin-3-yl)-2-hydroxy-cis,cis-muconate 6-semialdehyde
Flavonoid 3'-monooxygenase (EC 1.14.13.21)
  genes: evm_27.model.AmTr_v1.0_scaffold00024.289, evm_27.model.AmTr_v1.0_scaffold00110.124
  NADPH + O2 + H+ + Naringenin => H2O + NADP + Eriodictyol
  NADPH + O2 + H+ + Naringenin => H2O + NADP + Eriodictyol
Cinnamyl alcohol dehydrogenase/reductase (EC 1.1.1.195)
  genes: evm_27.model.AmTr_v1.0_scaffold00018.80, evm_27.model.AmTr_v1.0_scaffold00040.39, evm_27.model.AmTr_v1.0_scaffold00030.57, evm_27.model.AmTr_v1.0_scaffold00040.38, evm_27.model.AmTr_v1.0_scaffold00015.12, evm_27.model.AmTr_v1.0_scaffold01490.1, evm_27.model.AmTr_v1.0_scaffold00040.36
  NADP + Coniferol <=> NADPH + H+ + Ferulaldehyde
  NADPH + H+ + p-Coumaraldehyde <=> NADP + p-Coumaryl alcohol
  NADPH + H+ + Sinapaldehyde <=> NADP + Sinapyl alcohol
Cinnamoyl-CoA reductase (EC 1.2.1.44)
  genes: evm_27.model.AmTr_v1.0_scaffold00065.159
  NADPH + H+ + 4-Coumaroyl-CoA <=> NADP + CoA + p-Coumaraldehyde
  NADP + CoA + Ferulaldehyde <=> NADPH + H+ + Feruloyl-CoA
Coniferyl-alcohol and sinapyl-alcohol glucosyltransferase (EC 2.4.1.111)
  genes: evm_27.model.AmTr_v1.0_scaffold00017.272, evm_27.model.AmTr_v1.0_scaffold00002.401
  UDP-glucose + Dihydroconiferyl alcohol => UDP + H+ + dihydroconiferyl alcohol glucoside
  UDP-glucose + Sinapaldehyde => UDP + H+ + sinapaldehyde glucoside
  UDP-glucose + Ferulaldehyde => UDP + H+ + coniferaldehyde glucoside
  UDP-glucose + Sinapyl alcohol => UDP + H+ + Syringin
  UDP-glucose + Coniferol => UDP + H+ + Coniferin
Shikimate O-hydroxycinnamoyltransferase (EC 2.3.1.133)
  genes: evm_27.model.AmTr_v1.0_scaffold00727.2, evm_27.model.AmTr_v1.0_scaffold00002.409, evm_27.model.AmTr_v1.0_scaffold00058.199, evm_27.model.AmTr_v1.0_scaffold00038.27, evm_27.model.AmTr_v1.0_scaffold00058.198, evm_27.model.AmTr_v1.0_scaffold00006.227, evm_27.model.AmTr_v1.0_scaffold00137.5, evm_27.model.AmTr_v1.0_scaffold00137.34, evm_27.model.AmTr_v1.0_scaffold00002.413, evm_27.model.AmTr_v1.0_scaffold00058.197, evm_27.model.AmTr_v1.0_scaffold00002.412, evm_27.model.AmTr_v1.0_scaffold00038.22, evm_27.model.AmTr_v1.0_scaffold00019.296, evm_27.model.AmTr_v1.0_scaffold00038.23, evm_27.model.AmTr_v1.0_scaffold00002.414, evm_27.model.AmTr_v1.0_scaffold00002.410
  Quinate + Caffeoyl-CoA <=> CoA + Chlorogenate
  4-Coumaroyl-CoA + Shikimate <=> CoA + 4-Coumaroylshikimate
  CoA + caffeoylshikimate <=> Caffeoyl-CoA + Shikimate
  CoA + p-Coumaroyl quinic acid => 4-Coumaroyl-CoA + Quinate
Peroxidase (EC 1.11.1.7)
  genes: evm_27.model.AmTr_v1.0_scaffold00019.93, evm_27.model.AmTr_v1.0_scaffold00045.54, evm_27.model.AmTr_v1.0_scaffold00057.106, evm_27.model.AmTr_v1.0_scaffold01279.2, evm_27.model.AmTr_v1.0_scaffold00057.107, evm_27.model.AmTr_v1.0_scaffold00083.44, evm_27.model.AmTr_v1.0_scaffold00017.182, evm_27.model.AmTr_v1.0_scaffold00017.181, evm_27.model.AmTr_v1.0_scaffold00152.12, evm_27.model.AmTr_v1.0_scaffold00008.184, evm_27.model.AmTr_v1.0_scaffold00023.56, evm_27.model.AmTr_v1.0_scaffold00342.1, evm_27.model.AmTr_v1.0_scaffold00029.224, evm_27.model.AmTr_v1.0_scaffold00013.15, evm_27.model.AmTr_v1.0_scaffold00037.6, evm_27.model.AmTr_v1.0_scaffold00057.109, evm_27.model.AmTr_v1.0_scaffold00083.49, evm_27.model.AmTr_v1.0_scaffold00069.152, evm_27.model.AmTr_v1.0_scaffold00019.335, evm_27.model.AmTr_v1.0_scaffold00006.238, evm_27.model.AmTr_v1.0_scaffold00029.229, evm_27.model.AmTr_v1.0_scaffold00029.227, evm_27.model.AmTr_v1.0_scaffold00486.2, evm_27.model.AmTr_v1.0_scaffold00029.222, evm_27.model.AmTr_v1.0_scaffold00486.3, evm_27.model.AmTr_v1.0_scaffold00029.232, evm_27.model.AmTr_v1.0_scaffold00029.230, evm_27.model.AmTr_v1.0_scaffold00029.231, evm_27.model.AmTr_v1.0_scaffold00029.233, evm_27.model.AmTr_v1.0_scaffold00083.47, evm_27.model.AmTr_v1.0_scaffold00037.7, evm_27.model.AmTr_v1.0_scaffold00018.5, evm_27.model.AmTr_v1.0_scaffold00099.126, evm_27.model.AmTr_v1.0_scaffold00342.3, evm_27.model.AmTr_v1.0_scaffold00339.1, evm_27.model.AmTr_v1.0_scaffold00029.221, evm_27.model.AmTr_v1.0_scaffold00029.235, evm_27.model.AmTr_v1.0_scaffold00029.225, evm_27.model.AmTr_v1.0_scaffold00029.220, evm_27.model.AmTr_v1.0_scaffold00029.226, evm_27.model.AmTr_v1.0_scaffold00946.1, evm_27.model.AmTr_v1.0_scaffold00029.223, evm_27.model.AmTr_v1.0_scaffold01371.1, evm_27.model.AmTr_v1.0_scaffold00029.219, evm_27.model.AmTr_v1.0_scaffold00029.228, evm_27.model.AmTr_v1.0_scaffold00024.122, evm_27.model.AmTr_v1.0_scaffold00064.16, evm_27.model.AmTr_v1.0_scaffold00018.86, evm_27.model.AmTr_v1.0_scaffold00018.84, evm_27.model.AmTr_v1.0_scaffold00071.61, evm_27.model.AmTr_v1.0_scaffold00010.187, evm_27.model.AmTr_v1.0_scaffold00077.143, evm_27.model.AmTr_v1.0_scaffold00010.185, evm_27.model.AmTr_v1.0_scaffold00077.1, evm_27.model.AmTr_v1.0_scaffold00029.234, evm_27.model.AmTr_v1.0_scaffold00589.2, evm_27.model.AmTr_v1.0_scaffold00170.14, evm_27.model.AmTr_v1.0_scaffold00077.7, evm_27.model.AmTr_v1.0_scaffold00077.150, evm_27.model.AmTr_v1.0_scaffold00002.641, evm_27.model.AmTr_v1.0_scaffold00711.2, evm_27.model.AmTr_v1.0_scaffold00077.4, evm_27.model.AmTr_v1.0_scaffold00007.232, evm_27.model.AmTr_v1.0_scaffold00077.3, evm_27.model.AmTr_v1.0_scaffold00029.236, evm_27.model.AmTr_v1.0_scaffold00339.5, evm_27.model.AmTr_v1.0_scaffold00077.5, evm_27.model.AmTr_v1.0_scaffold00077.2, evm_27.model.AmTr_v1.0_scaffold00589.1, evm_27.model.AmTr_v1.0_scaffold00711.1, evm_27.model.AmTr_v1.0_scaffold00339.4, evm_27.model.AmTr_v1.0_scaffold00007.230, evm_27.model.AmTr_v1.0_scaffold00149.18, evm_27.model.AmTr_v1.0_scaffold00149.19, evm_27.model.AmTr_v1.0_scaffold00037.8, evm_27.model.AmTr_v1.0_scaffold00083.30, evm_27.model.AmTr_v1.0_scaffold00045.46, evm_27.model.AmTr_v1.0_scaffold00045.53, evm_27.model.AmTr_v1.0_scaffold01279.1, evm_27.model.AmTr_v1.0_scaffold00006.109, evm_27.model.AmTr_v1.0_scaffold00144.10, evm_27.model.AmTr_v1.0_scaffold00083.28, evm_27.model.AmTr_v1.0_scaffold00024.121, evm_27.model.AmTr_v1.0_scaffold00169.15, evm_27.model.AmTr_v1.0_scaffold00001.169, evm_27.model.AmTr_v1.0_scaffold00046.90, evm_27.model.AmTr_v1.0_scaffold00002.90, evm_27.model.AmTr_v1.0_scaffold00002.89
  H2O2 + Phenolic-Donors <=> 2 H2O + 2 Phenoxyl-rad-of-phenolic-donors
Ferulate-5-hydroxylase (EC 1.14.13.-)
  genes: evm_27.model.AmTr_v1.0_scaffold00001.452
  NADPH + O2 + H+ + Ferulaldehyde => H2O + NADP + 5-Hydroxyconiferaldehyde
  NADPH + O2 + H+ + Ferulate => H2O + NADP + 5-Hydroxyferulate

Class: Cell wall

MetaCyc pathways covered: coniferin metabolism; free phenylpropanoid acid biosynthesis; phenylpropanoid biosynthesis; monolignol glucosides biosynthesis